Cell cycle organisation > mitosis and meiosis > meiotic recombination > meiotic crossover > RTR Holliday junction dissolution complex > helicase component RecQ4A
Fragaria vesca, MapMan bin assignment (PLAZA 5.0)

Identifier: 13.3.5.5.3.1
Parent bin: Cell cycle organisation > mitosis and meiosis > meiotic recombination > meiotic crossover > RTR Holliday junction dissolution complex

Genes assigned to this bin (1):
- FvH4_5g28920
